Metabolic network seed_Seed272561_1 of Chlamydia trachomatis serovar D (strain ATCC VR-885 / DSM 19411 / UW-3/Cx): one group of reactions.

- R04336 (rxn03012): (S)-2-amino-6-oxoheptanedioate => H(+) + (S)-2,3,4,5-tetrahydrodipicolinate + H2O [cytoplasm]
- dCTP aminohydrolase (rxn01672): H(+) + dCTP + H2O => dUTP + NH4(+) [cytoplasm]. Genes: peg.39
- 5,10-Methenyltetrahydrofolate 5-hydrolase (decyclizing) (rxn01211): (6R)-10-formyltetrahydrofolate + H(+) <=> (6R)-5,10-methenyltetrahydrofolate + H2O [cytoplasm]. Genes: peg.79
- CTP aminohydrolase (rxn00407): CTP + H(+) + H2O => UTP + NH4(+) [cytoplasm]. Genes: peg.39
- GTP 7,8-8,9-dihydrolase (diphosphate-forming) (rxn00300): GTP + 3 H2O => 2,5-diamino-6-hydroxy-4-(5-phosphoribosylamino)-pyrimidine + diphosphate + 2 H(+) + formate [cytoplasm]. Genes: peg.748
- 2,5-Diamino-6-hydroxy-4-(5-phosphoribosylamino)-pyrimidine 2-aminohydrolase (rxn02475): 2,5-diamino-6-hydroxy-4-(5-phosphoribosylamino)-pyrimidine + H(+) + H2O => 5-Amino-6--5-phosphoribosylaminouracil + NH4(+) [cytoplasm]. Genes: peg.747
- UDP-3-O-[(3R)-3-hydroxymyristoyl]-N-acetylglucosamine amidohydrolase (rxn03146): UDP-3-O-[(3R)-3-hydroxytetradecanoyl]-N-acetyl-alpha-D-glucosamine + H2O <=> UDP-3-O-[(3R)-3-hydroxytetradecanoyl]-alpha-D-glucosamine + acetate [cytoplasm]. Genes: peg.546
- Agmatine amidinohydrolase (rxn00858): urea + putrescine <=> agmatine + H2O [cytoplasm]
- carbamate hydro-lyase (rxn05064): CO2 + NH4(+) <=> 2 H(+) + carbamate [cytoplasm]

Group: Hydrolases: acting on carbon-nitrogen bonds, other than peptide bonds (EC 3.5)
